Organism: Lotus japonicus
Source: MapMan bin assignment (MapMan store resource 543)

Ammonium transporter (4):
lotjagi1g1v0702700, lotjagi5g1v0205600, lotjagi6g1v0009500, lotjagi6g1v0115000

Ammonium transporter (5):
lotjagi1g1v0444300, lotjagi1g1v0781000, lotjagi2g1v0018400, lotjagi3g1v0196500, lotjagi4g1v0414800

MapMan bin: Solute transport > channels > AMT family
Identifier: 24.3.4
Parent bin: Solute transport > channels
Child terms with annotated genes: Solute transport > channels > AMT family > ammonium transporter (AMT1) (4); Solute transport > channels > AMT family > ammonium transporter (AMT2/3) (5)
